Pathway: Chlorocyclohexane and chlorobenzene degradation - Shewanella vesiculosa
KEGG pathway svm00361
Organism: Shewanella vesiculosa (Prokaryotes > Bacteria > other Gammaproteobacteria > Shewanella)
Genes are placed on KEGG's reference pathway by orthology. The organism may not use every step.
Only part of this genome's gene assignments is listed here.
Class: Metabolism > Xenobiotics biodegradation and metabolism

## Reactions
  2,5-Dichloro-carboxymethylenebut-2-en-4-olide => 2,5-Dichloro-4-oxohex-2-enedioate. 2,5-Dichloro-carboxymethylenebut-2-en-4-olide + H2O <=> 2,5-Dichloro-4-oxohex-2-enedioate (R06835, EC 3.1.1.45). Catalysed by carboxymethylenebutenolidase: KDH10_001045, KDH10_002635.
  cis-2-Chloro-4-carboxymethylenebut-2-en-1,4-olide => 2-Chloromaleylacetate. cis-2-Chloro-4-carboxymethylenebut-2-en-1,4-olide + H2O <=> 2-Chloromaleylacetate (R05511, EC 3.1.1.45). Catalysed by carboxymethylenebutenolidase: KDH10_001045, KDH10_002635.
  trans-4-Carboxymethylenebut-2-en-4-olide => 2-Maleylacetate. trans-4-Carboxymethylenebut-2-en-4-olide + H2O <=> 2-Maleylacetate (R06838, EC 3.1.1.45). Catalysed by carboxymethylenebutenolidase: KDH10_001045, KDH10_002635.
  cis-4-Carboxymethylenebut-2-en-4-olide => 2-Maleylacetate. cis-4-Carboxymethylenebut-2-en-4-olide + H2O <=> 2-Maleylacetate (R03893, EC 3.1.1.45). Catalysed by carboxymethylenebutenolidase: KDH10_001045, KDH10_002635.
  Protoanemonin => cis-Acetylacrylate. Protoanemonin + H2O <=> cis-Acetylacrylate (R05510, EC 3.1.1.45). Catalysed by carboxymethylenebutenolidase: KDH10_001045, KDH10_002635.
  2,3,5-Trichlorodienelactone => 2,3,5-Trichloromaleylacetate. 2,3,5-Trichlorodienelactone + H2O <=> 2,3,5-Trichloromaleylacetate (R09136, EC 3.1.1.45). Catalysed by carboxymethylenebutenolidase: KDH10_001045, KDH10_002635.
